Ubiquinone and other terpenoid-quinone biosynthesis in unclassified Ruminococcaceae (metagenomic species pangenome msp_0249)
Subsystem of Gut microbiome atlas model msp_0249, a genome-scale metabolic model of unclassified Ruminococcaceae (metagenomic species pangenome msp_0249). It holds 8 reactions.
The model file names no subsystems; reactions are grouped by the subsystem or pathway that their identifiers have in BiGG, VMH, KEGG or MetaCyc, so a group may be only a fragment of its pathway.

- 2-Oxoglutarate + L-Tyrosine ⇌ L-Glutamate + p-hydroxyphenylpyruvate in the cytosol. L-Tyrosine:2-oxoglutarate aminotransferase (EC 2.6.1.1, 2.6.1.1, 2.6.1.9, 2.6.1.5, 2.6.1.57, 2.6.1.9), no gene assigned.
- S-Adenosyl-L-methionine + 2-Octaprenyl-6-hydroxyphenol → S-Adenosyl-homocysteine + H+ + 2-Octaprenyl-6-methoxyphenol in the cytosol. 2-octaprenyl-6-hydroxyphenol methylase (EC 2.1.1.64), no gene assigned.
- S-Adenosyl-L-methionine + 2-Octaprenyl-3-methyl-5-hydroxy-6-methoxy-1,4-benzoquinone ⇌ S-Adenosyl-homocysteine + Ubiquinone-8 in the cytosol. 3-demethylubiquinone-9 3-o-methyltransferase (EC 2.1.1.64), no gene assigned.
- S-Adenosyl-L-methionine + 3-Polyprenylcatechol ⇌ S-Adenosyl-homocysteine + 2-Polyprenyl-6-methoxyphenol in the cytosol. S-adenosyl-L-methionine:3-polyprenylcatechol 1-O-methyltransferase (EC 2.1.1.-), no gene assigned.
- S-Adenosyl-L-methionine + 2-Octaprenyl-6-methoxy-1,4-benzoquinone → S-Adenosyl-homocysteine + H+ + 2-Octaprenyl-3-methyl-6-methoxy-1,4-benzoquinone in the cytosol. rxn03397 (EC 2.1.1.-), no gene assigned.
- S-Adenosyl-L-methionine + Demethylphylloquinone → S-Adenosyl-homocysteine + H+ + Vitamin K1 in the cytosol. rxn04674 (EC 2.1.1.-), no gene assigned.
- S-Adenosyl-L-methionine + H+ + 2dmmq7 → S-Adenosyl-homocysteine + mql7 in the cytosol. s-adenosylmethione:2-demethylmenaquinol methyltransferase (EC 2.1.1.-), no gene assigned.
- 2-Oxoglutarate + H+ + Isochorismate → CO2 + 2-Succinyl-5-enolpyruvyl-6-hydroxy-3-cyclohexene-1-carboxylate in the cytosol. 2-succinyl-5-enolpyruvyl-6-hydroxy-3-cyclohexene-1-carboxylate (EC 2.2.1.9), no gene assigned.